D-ribose degradation in Metschnikowia pulcherrima

Class: Carbohydrate metabolism. Proteins placed by automatic annotation (unreviewed entries).

Sub-pathway: D-ribose 5-phosphate from beta-D-ribopyranose
Step 2 of 2: ribokinase (EC 2.7.1.15). Genes: RBK1 (HF325_001859, A0A8H7GXH1)
  D-ribose + ATP = D-ribose 5-phosphate + ADP + H(+) [RHEA:13697]
